# Chromatin organisation > post-translational histone modification > histone lysine methylation > COMPASS histone trimethylation complex > component ASH2

Organism: Erigeron canadensis
Source: MapMan bin assignment (PLAZA 5.0)

Genes assigned to this bin (1):
- ECA248G3299

Identifier: 12.3.3.1.1
Parent bin: Chromatin organisation > post-translational histone modification > histone lysine methylation > COMPASS histone trimethylation complex
